A KEGG organism pathway
Organism: Limosilactobacillus mucosae (Prokaryotes > Bacteria > Bacilli > Limosilactobacillus)
The steps and any description are KEGG's general ones. This genome's genes are matched to them by orthology.

Reactions:
* Protoporphyrin => Heme. Protoporphyrin + Fe2+ <=> Heme + 2 H+ (R00310, EC 4.98.1.1). Catalysed by protoporphyrin/coproporphyrin ferrochelatase: LBLM1_00485.
* Coproporphyrin III => Fe-coproporphyrin III. Fe-coproporphyrin III + 2 H+ <=> Coproporphyrin III + Fe2+ (R11329, EC 4.99.1.9). Catalysed by protoporphyrin/coproporphyrin ferrochelatase: LBLM1_00485.

The pathway described above: Porphyrin metabolism - Limosilactobacillus mucosae
KEGG pathway lmu00860
Class: Metabolism > Metabolism of cofactors and vitamins

Porphyrins are a group of chemical compounds with the backbone ring structure consisting of four linked pyrrole units. Metal complexes of porphyrins, as well as those of corrinoids with the one-carbon shorter ring structure, play important biological roles. They include iron-containing heme, magnesium-containing chlorophyll, nickel-containing coenzyme F430 and cobalt-containing cobamide (such as vitamin B12 coenzyme) as shown in this map.
